# Glutathione metabolism - Tetrahymena thermophila
KEGG pathway tet00480
Organism: Tetrahymena thermophila (Eukaryotes > Protists > Alveolates > Ciliates)
Genes are placed on KEGG's reference pathway by orthology. The organism may not use every step.
Class: Metabolism > Metabolism of other amino acids

[Glutathione biosynthesis, glutamate => glutathione (module M00118, partly present)]
1. L-Glutamate => gamma-L-Glutamyl-L-cysteine. ATP + L-Glutamate + L-Cysteine <=> ADP + Orthophosphate + gamma-L-Glutamyl-L-cysteine (R00894, EC 6.3.2.2). Catalysed by glutamate---cysteine ligase catalytic subunit: TTHERM_00250970.
2. gamma-L-Glutamyl-L-cysteine => Glutathione. ATP + gamma-L-Glutamyl-L-cysteine + Glycine <=> ADP + Orthophosphate + Glutathione (R00497, EC 6.3.2.3). Catalysed by glutathione synthase: TTHERM_01049360.

[Further reactions]
- 5-Oxoproline => L-Glutamate. ATP + 5-Oxoproline + 2 H2O <=> ADP + Orthophosphate + L-Glutamate (R00251, EC 3.5.2.9). Catalysed by 5-oxoprolinase (ATP-hydrolysing): TTHERM_00006150.
- Glutathione => Glutathione disulfide. Hydrogen peroxide + 2 Glutathione <=> Glutathione disulfide + 2 H2O (R00274, EC 1.11.1.9). Catalysed by glutathione peroxidase: TTHERM_00046090, TTHERM_00046110, TTHERM_00141170, TTHERM_00661720, TTHERM_00895630, TTHERM_00895650, TTHERM_00895660, TTHERM_01099010.
- Cys-Gly => Glycine + L-Cysteine. Cys-Gly + H2O <=> L-Cysteine + Glycine (R00899, EC 3.4.11.1). Catalysed by leucyl aminopeptidase: TTHERM_00058610, TTHERM_00263380.
- RX + Glutathione => R-S-Glutathione. RX + Glutathione <=> Halide + R-S-Glutathione (R03522, EC 2.5.1.18). Catalysed by glutathione S-transferase: TTHERM_000161459, TTHERM_000169119, TTHERM_00034950, TTHERM_000661568, TTHERM_000672289, TTHERM_00077530, TTHERM_00077550, TTHERM_00077560, TTHERM_00129770, TTHERM_00151420, TTHERM_00166100, TTHERM_00169100, TTHERM_00205200, TTHERM_00211500, TTHERM_00211510, TTHERM_00260690, TTHERM_00274620, TTHERM_00316210, TTHERM_00332090, TTHERM_00400730, TTHERM_00405400, TTHERM_00405440, TTHERM_00405450, TTHERM_00405470, TTHERM_00405500, TTHERM_00463010, TTHERM_00473230, TTHERM_00490870, TTHERM_00490880, TTHERM_00490890, TTHERM_00490900, TTHERM_00499540, TTHERM_00499550, TTHERM_00516420, TTHERM_00516440, TTHERM_00518469, TTHERM_00569160, TTHERM_00569200, TTHERM_00569210, TTHERM_00572000, TTHERM_00572180, TTHERM_00602860, TTHERM_00602870, TTHERM_00630260, TTHERM_00630270, TTHERM_00630450, TTHERM_00661538, TTHERM_00661570, TTHERM_00661620, TTHERM_00661630, TTHERM_00661640, TTHERM_00661650, TTHERM_00661660, TTHERM_00689990, TTHERM_00729240, TTHERM_00794370, TTHERM_00895750, TTHERM_00895760, TTHERM_00895770, TTHERM_00924320, TTHERM_01289030.
- R-S-Cysteinylglycine => S-Substituted L-cysteine + Glycine. R-S-Cysteinylglycine + H2O <=> S-Substituted L-cysteine + Glycine (R04951, EC 3.4.11.1). Catalysed by leucyl aminopeptidase: TTHERM_00058610, TTHERM_00263380.
- S-Substituted L-cysteine + Acetyl-CoA => S-Substituted N-acetyl-L-cysteine. Acetyl-CoA + S-Substituted L-cysteine <=> CoA + S-Substituted N-acetyl-L-cysteine (R04950, EC 2.3.1.80). Catalysed by N-acetyltransferase 8: TTHERM_00304180.
- Glutathione <=> Cys-Gly + 5-Oxoproline (R11861, EC 4.3.2.7). Catalysed by glutathione-specific gamma-glutamylcyclotransferase: TTHERM_00239310.
- Tryparedoxin => Tryparedoxin disulfide. 2'-Deoxyribonucleoside diphosphate + Tryparedoxin disulfide + H2O <=> Ribonucleoside diphosphate + Tryparedoxin (R08363, EC 1.17.4.1). Catalysed by ribonucleoside-diphosphate reductase subunit M2: TTHERM_00242370.
- Trypanothione => Trypanothione disulfide. 2'-Deoxyribonucleoside diphosphate + Trypanothione disulfide + H2O <=> Ribonucleoside diphosphate + Trypanothione (R08364, EC 1.17.4.1). Catalysed by ribonucleoside-diphosphate reductase subunit M2: TTHERM_00242370.
- NADP+ => NADPH. Isocitrate + NADP+ <=> 2-Oxoglutarate + CO2 + NADPH + H+ (R00267, EC 1.1.1.42). Catalysed by isocitrate dehydrogenase: TTHERM_00196200, TTHERM_00794110.
- L-Ornithine => Putrescine. L-Ornithine <=> Putrescine + CO2 (R00670, EC 4.1.1.17). Catalysed by ornithine decarboxylase: TTHERM_00462900.
- Putrescine => Spermidine. S-Adenosylmethioninamine + Putrescine <=> 5'-Methylthioadenosine + Spermidine (R01920, EC 2.5.1.16). Catalysed by spermidine synthase: TTHERM_00294840, TTHERM_00419690, TTHERM_00647220.
- Cadaverine => Aminopropylcadaverine. S-Adenosylmethioninamine + Cadaverine <=> 5'-Methylthioadenosine + Aminopropylcadaverine (R08359, EC 2.5.1.16). Catalysed by spermidine synthase: TTHERM_00294840, TTHERM_00419690, TTHERM_00647220.
